Organism: Linum usitatissimum
Source: PlantRegMap
Method: promoter motif matches that lie in conserved elements or pass the FunTFBS conservation filter

Targets with a functional binding site (FunTFBS) (26):
Lus10007124.g, Lus10026917.g, Lus10009724.g, Lus10006715.g, Lus10002548.g, Lus10005041.g, Lus10001670.g, Lus10023447.g, Lus10017334.g, Lus10011166.g, Lus10020102.g, Lus10026490.g, Lus10015891.g, Lus10015567.g, Lus10040599.g, Lus10018129.g, Lus10031202.g, Lus10025794.g, Lus10001676.g, Lus10014144.g, Lus10013107.g, Lus10014188.g, Lus10025570.g, Lus10029509.g, Lus10030054.g,
Lus10013196.g

Regulon: Lus10010630.g targets
